A KEGG organism pathway
Organism: Capra hircus (goat) (Eukaryotes > Animals > Mammals > Artiodactyla)
Genes are placed on KEGG's reference pathway by orthology. The organism may not use every step.

## Interactions and regulation (reference wiring, genes placed by orthology)
PDGFRA activates PIK3CA group (PIK3CA, PIK3CD, PIK3CB, PIK3R2, PIK3R3, PIK3R1) and GRB2.
GRB2 activates SOS2/SOS1.
SOS2/SOS1 activates HRAS/KRAS/NRAS.
HRAS/KRAS/NRAS activates RAF1.
RAF1 activates MAP2K1/MAP2K2 by phosphorylation.
MAP2K1/MAP2K2 activates MAPK1/MAPK3 by phosphorylation.
MAPK1/MAPK3 activates ELK1 and SP1.
PIK3CA group activates Phosphatidylinositol-3,4,5-trisphosphate.
Phosphatidylinositol-3,4,5-trisphosphate activates AKT1/AKT3/AKT2.
AKT1/AKT3/AKT2 activates IKBKG/CHUK/IKBKB by phosphorylation.
AKT1/AKT3/AKT2 inhibits the complex of TSC2 + TSC1.
The complex of TSC2 + TSC1 inhibits RHEB.
RHEB activates MTOR.
MTOR inhibits EIF4EBP1 by phosphorylation.
MTOR activates RPS6KB1/RPS6KB2/102169319 [RPS6KB] by phosphorylation.
IKBKG/CHUK/IKBKB indirectly activates NFKB1/RELA.
EGFR activates GRB2.
EGFR indirectly activates PIK3CA group.
TNF activates TNFRSF1A.
TNFRSF1A activates the complex of RIPK1 + TRADD + TRAF5 + TRAF2.
The complex of RIPK1 + TRADD + TRAF5 + TRAF2 activates CHUK/IKBKB/IKBKG.
CHUK/IKBKB/IKBKG phosphorylates NFKBIA.
NFKBIA dissociates from NFKB1/RELA.
NFKB1/RELA induces expression of 102175889 [CCL2], CCL5, CXCL8 and IL6.
The complex of ITGAV + ITGB3 activates SRC.
SRC activates RAC1/RAC2/RAC3.
RAC1/RAC2/RAC3 inhibits RHOA.
CGAS activates Cyclic GMP-AMP.
Cyclic GMP-AMP activates STING1.
STING1 activates TBK1.
TBK1 activates IRF3 by phosphorylation.
IRF3 induces expression of IFNA group (IFNA, 102174842 [IFNA], 102179943 [IFNA], 102180761 [IFNA], 102181299 [IFNA], 108633160 [IFNA], 108635529 [IFNA], 108636621 [IFNA], 108636627 [IFNA]) and 102181595 [IFNB] group (102181595 [IFNB], 102181867 [IFNB], 102189208 [IFNB], 108633243 [IFNB], 108636544 [IFNB], 108636629 [IFNB], 108636632 [IFNB], 108636634 [IFNB]).
IL1B activates IL1R1.
IL1R1 indirectly activates CHUK/IKBKB/IKBKG.
GNB1 group (GNB1, GNB3, GNB4, GNB5, GNG2, GNG3, GNG4, GNG5, GNG7, GNG10, GNG11, GNG12, GNG14, GNG13, GNGT1, GNGT2, 102189040 [GNG10]) activates PIK3CA group.
AKT1/AKT3/AKT2 activates CHUK/IKBKB/IKBKG by phosphorylation.
GNA11/102189950 [GNAQ] activates PLCB2 group (PLCB2, PLCB4, PLCB1, PLCB3).
PLCB2 group activates D-myo-Inositol 1,4,5-trisphosphate and Diacylglycerol.
D-myo-Inositol 1,4,5-trisphosphate activates ITPR1/ITPR2/ITPR3.
Calcium cation activates CALM3 group (CALM3, CALML4, CALM2, CALM1, CALML6, 102175311 [CALM], 106502751 [CALM]).
CALM3 group binds PPP3CA group (PPP3CA, PPP3CC, PPP3CB, PPP3R2, PPP3R1).
PPP3CA group activates NFATC1/NFATC3/NFATC4 by dephosphorylation.
NFATC1/NFATC3/NFATC4 induces expression of CXCL8 and PTGS2.
PTGS2 indirectly activates Prostaglandin E2.
Prostaglandin E2 activates PTGER1 group (PTGER1, PTGER2, PTGER3, PTGER4).
PTGER1 group activates 102188874 [GNAS]/108633189 [GNAS], GNAI2 group (GNAI2, GNAI1, GNAI3, GNAO1) and GNB1 group.
PIK3CA group indirectly activates AKT1/AKT3/AKT2.
AKT1/AKT3/AKT2 inhibits GSK3B.
GSK3B inhibits CTNNB1.
CTNNB1 induces expression of CCND1 and MYC.
GNAI2 group inhibits ADCY1 group (ADCY1, ADCY2, ADCY3, ADCY4, ADCY5, ADCY6, ADCY7, ADCY8, ADCY9).
ADCY1 group indirectly activates PRKACB/PRKACA.
PRKACB/PRKACA indirectly activates CTNNB1.
102188874 [GNAS]/108633189 [GNAS] activates ADCY1 group.
GNA12/GNA13 activates ARHGEF1 group (ARHGEF1, ARHGEF11, ARHGEF12, AKAP13).
ARHGEF1 group activates RHOA.
RHOA activates ROCK1/ROCK2.
ROCK1/ROCK2 activates CTNNB1.
IL6 activates IL6R.
IL6R activates JAK1.
JAK1 activates STAT3.
STAT3 induces expression of CCND1, PTGS2 and VEGFA.
GNB1 group activates PLCB2 group.
GNB1 group indirectly activates RHOA.
RHOA indirectly activates MAP2K6.
MAP2K6 activates MAPK13 group (MAPK13, MAPK12, MAPK11, MAPK14).
MAPK13 group indirectly activates CREB1 group (CREB1, ATF2, ATF4, CREB3L2, CREB3L3, CREB3, CREB3L4, CREB3L1, CREB5, ATF6B).
CXCL12 activates CXCR4.
CXCR4 activates GNB1 group.
PRKACB/PRKACA activates CREB1 group.
Calcium cation activates PRKCA/PRKCB/PRKCG.
PRKCA/PRKCB/PRKCG indirectly activates PTK2B.
PTK2B activates the complex of PTK2 + CRK/CRKL + BCAR1 + PXN.
IL10RA/IL10RB activates JAK1.
The complex of TAP1/TAP2 + TAPBP binds the complex of PDIA3 + CALR.
The complex of PDIA3 + CALR binds 102168905 [MHC1] group (102168905 [MHC1], 102169753 [MHC1], 102170045 [MHC1], 102171703 [MHC1], 102172138 [MHC1], 102175817 [MHC1], 102176782 [MHC1], 102180584 [MHC1], 102181202 [MHC1], 102181347 [MHC1], 102183314 [MHC1], 102185917 [MHC1], 102188814 [MHC1], 108633459 [MHC1], 108633460 [MHC1], 108633505 [MHC1]).
102168905 [MHC1] group binds B2M/102168547 [B2M].
108636541 [CDKN2A] inhibits MDM2.
MDM2 inhibits TP53.
TP53 induces expression of CDKN1A.
CDKN1A inhibits the complex of CDK4/CDK6 + CCND1.
The complex of CDK4/CDK6 + CCND1 phosphorylates RB1.
RB1 dissociates from E2F1/E2F2/E2F3.
CCL5 activates CCR3 group (CCR3, CCR5, 102179713 [CCR1], 102179993 [CCR1]).
108636541 [CDKN2A] inhibits the complex of CDK4/CDK6 + CCND1.
TNFRSF1A binds TRADD.
TRADD activates FADD.
FADD activates CASP8.
CASP8 activates BID and CASP3.
BID activates BAX and BAK1.
BAK1 activates 102173997 [CYC]/106501717 [CYC].
102173997 [CYC]/106501717 [CYC] activates CASP9.
CASP9 activates CASP3.
BAX activates 102173997 [CYC]/106501717 [CYC].
FASLG activates FAS.
FAS activates FADD.

## Genes
PIK3CA (102168391): phosphatidylinositol 4,5-bisphosphate 3-kinase catalytic subunit alpha isoform [K00922; EC 2.7.1.153]
PIK3CD (102177551): phosphatidylinositol 4,5-bisphosphate 3-kinase catalytic subunit delta isoform isoform X1 [K00922; EC 2.7.1.153]
PIK3CB (102185042): phosphatidylinositol 4,5-bisphosphate 3-kinase catalytic subunit beta isoform [K00922; EC 2.7.1.153]
CDK4 (102171306): cyclin-dependent kinase 4 [K02089; EC 2.7.11.22]
CDK6 (102180182): cyclin-dependent kinase 6 [K02091; EC 2.7.11.22]
CTNNB1 (102191742): catenin beta-1 [K02105]
BAX (100846984): apoptosis regulator BAX isoform X3 [K02159]
CALM3 (102169697): calmodulin [K02183]
CALML4 (102171428): calmodulin-like protein 4 isoform X1 [K02183]
CALM2 (102172164): calmodulin isoform X1 [K02183]
102175311: calmodulin [K02183]
CALM1 (102185007): calmodulin [K02183]
CALML6 (102187248): LOW QUALITY PROTEIN: calmodulin-like protein 6 [K02183]
106502751: calmodulin-like protein 3 [K02183]
CASP3 (102177031): caspase-3 [K02187; EC 3.4.22.56]
FADD (102170760): FAS-associated death domain protein [K02373]
NFKB1 (102175660): nuclear factor NF-kappa-B p105 subunit isoform X1 [K02580]
PIK3R2 (102170135): phosphatidylinositol 3-kinase regulatory subunit beta isoform X1 [K02649]
PIK3R3 (102179343): phosphatidylinositol 3-kinase regulatory subunit gamma [K02649]
PIK3R1 (102188710): phosphatidylinositol 3-kinase regulatory subunit alpha isoform X1 [K02649]
PRKCA (102180890): protein kinase C alpha type [K02677; EC 2.7.11.13]
HRAS (102186668): GTPase HRas isoform X1 [K02833]
RIPK1 (102178407): receptor-interacting serine/threonine-protein kinase 1 isoform X1 [K02861; EC 2.7.11.1]
GSK3B (102176363): glycogen synthase kinase-3 beta isoform X1 [K03083; EC 2.7.11.26]
SOS2 (102184154): son of sevenless homolog 2 [K03099]
SOS1 (102185660): son of sevenless homolog 1 isoform X1 [K03099]
TNF (100861232): tumor necrosis factor [K03156]
TNFRSF1A (102190310): tumor necrosis factor receptor superfamily member 1A [K03158]
TRADD (102180248): tumor necrosis factor receptor type 1-associated DEATH domain protein isoform X1 [K03171]
TRAF2 (102184255): TNF receptor-associated factor 2 isoform X1 [K03173; EC 2.3.2.27]
102179713: LOW QUALITY PROTEIN: C-C chemokine receptor type 1 [K04176]
102179993: C-C chemokine receptor type 1 [K04176]
CCR3 (102179245): LOW QUALITY PROTEIN: C-C chemokine receptor type 3 [K04178]
CCR5 (102178672): C-C chemokine receptor type 5 [K04180]
CXCR4 (102169916): C-X-C chemokine receptor type 4 [K04189]
PTGER1 (102187936): prostaglandin E2 receptor EP1 subtype [K04258]
PTGER2 (102181502): prostaglandin E receptor 2 [K04259]
PTGER3 (102178500): prostaglandin E2 receptor EP3 subtype isoform X1 [K04260]
PTGER4 (102188631): prostaglandin E2 receptor EP4 subtype [K04261]
PRKACB (102168790): cAMP-dependent protein kinase catalytic subunit beta isoform X1 [K04345; EC 2.7.11.11]
PRKACA (102173379): cAMP-dependent protein kinase catalytic subunit alpha [K04345; EC 2.7.11.11]
GNA12 (102185175): guanine nucleotide-binding protein subunit alpha-12 isoform X1 [K04346]
GNG12 (102175543): guanine nucleotide-binding protein G(I)/G(S)/G(O) subunit gamma-12 [K04347]
GNG14 (102182581): guanine nucleotide-binding protein G(I)/G(S)/G(O) subunit gamma-12 [K04347]
PPP3CA (102176770): serine/threonine-protein phosphatase 2B catalytic subunit alpha isoform isoform X1 [K04348; EC 3.1.3.16]
PPP3CC (102179767): serine/threonine-protein phosphatase 2B catalytic subunit gamma isoform isoform X1 [K04348; EC 3.1.3.16]
PPP3CB (102184033): serine/threonine-protein phosphatase 2B catalytic subunit beta isoform isoform X1 [K04348; EC 3.1.3.16]
EGFR (102172767): epidermal growth factor receptor [K04361; EC 2.7.10.1]
PDGFRA (102174007): platelet-derived growth factor receptor alpha [K04363; EC 2.7.10.1]
GRB2 (102170356): growth factor receptor-bound protein 2 [K04364]
RAF1 (108638619): RAF proto-oncogene serine/threonine-protein kinase [K04366; EC 2.7.11.1]
MAP2K1 (102190520): dual specificity mitogen-activated protein kinase kinase 1 isoform X4 [K04368; EC 2.7.12.2]
MAP2K2 (102175285): dual specificity mitogen-activated protein kinase kinase 2 [K04369; EC 2.7.12.2]
MAPK1 (102186040): mitogen-activated protein kinase 1 [K04371; EC 2.7.11.24]
MAPK3 (102188824): mitogen-activated protein kinase 3 [K04371; EC 2.7.11.24]
ATF4 (102185072): cyclic AMP-dependent transcription factor ATF-4 [K04374]
ELK1 (102170129): ETS domain-containing protein Elk-1 [K04375]
MYC (102171262): myc proto-oncogene protein [K04377]
IL1R1 (102187231): interleukin-1 receptor type 1 [K04386]
FASLG (102178753): tumor necrosis factor ligand superfamily member 6 [K04389]
FAS (102180451): tumor necrosis factor receptor superfamily member 6 precursor [K04390]
RAC1 (102173438): ras-related C3 botulinum toxin substrate 1 isoform X1 [K04392]
CASP8 (102169919): caspase-8 isoform X1 [K04398; EC 3.4.22.61]
CASP9 (102174681): caspase-9 [K04399; EC 3.4.22.62]
MAP2K6 (102169516): dual specificity mitogen-activated protein kinase kinase 6 isoform X1 [K04433; EC 2.7.12.2]
CRK (102174330): adapter molecule crk isoform X1 [K04438]
CRKL (102175206): crk-like protein [K04438]
MAPK13 (100860996): mitogen-activated protein kinase 13 [K04441; EC 2.7.11.24]
MAPK12 (102180926): mitogen-activated protein kinase 12 isoform X1 [K04441; EC 2.7.11.24]
MAPK11 (102184510): mitogen-activated protein kinase 11 isoform X1 [K04441; EC 2.7.11.24]
MAPK14 (102189174): mitogen-activated protein kinase 14 isoform X1 [K04441; EC 2.7.11.24]
NFATC1 (102188180): nuclear factor of activated T-cells, cytoplasmic 1 isoform X1 [K04446]
ATF2 (102180634): LOW QUALITY PROTEIN: cyclic AMP-dependent transcription factor ATF-2 [K04450]
TP53 (102169621): cellular tumor antigen p53 [K04451]
AKT1 (100860904): RAC-alpha serine/threonine-protein kinase [K04456; EC 2.7.11.1]
AKT3 (102174051): RAC-gamma serine/threonine-protein kinase isoform X1 [K04456; EC 2.7.11.1]
AKT2 (102187521): RAC-beta serine/threonine-protein kinase [K04456; EC 2.7.11.1]
CHUK (102181262): inhibitor of nuclear factor kappa-B kinase subunit alpha isoform X1 [K04467; EC 2.7.11.10]
CCND1 (102169650): G1/S-specific cyclin-D1 [K04503]
RHOA (102181169): transforming protein RhoA [K04513]
ROCK1 (102171022): rho-associated protein kinase 1 [K04514; EC 2.7.11.39]
IL1B (100860816): interleukin-1 beta [K04519]
GNAO1 (102186145): guanine nucleotide-binding protein G(o) subunit alpha isoform X1 [K04534]
GNB1 (102187070): guanine nucleotide-binding protein G(I)/G(S)/G(T) subunit beta-1 [K04536]
GNB4 (102191178): guanine nucleotide-binding protein subunit beta-4 [K04538]
GNB5 (102174574): guanine nucleotide-binding protein subunit beta-5 [K04539]
GNG3 (102184123): guanine nucleotide-binding protein G(I)/G(S)/G(O) subunit gamma-3 [K04540]
GNG4 (102170665): guanine nucleotide-binding protein G(I)/G(S)/G(O) subunit gamma-4 [K04541]
GNG5 (102190485): guanine nucleotide-binding protein G(I)/G(S)/G(O) subunit gamma-5 [K04542]
GNG7 (102183232): guanine nucleotide-binding protein G(I)/G(S)/G(O) subunit gamma-7 [K04543]
102189040: guanine nucleotide-binding protein G(I)/G(S)/G(O) subunit gamma-10 [K04545]
GNG10 (106502450): guanine nucleotide-binding protein G(I)/G(S)/G(O) subunit gamma-10 [K04545]
GNG11 (102186081): guanine nucleotide-binding protein G(I)/G(S)/G(O) subunit gamma-11 [K04546]
GNG13 (102190190): guanine nucleotide-binding protein G(I)/G(S)/G(O) subunit gamma-13 isoform X2 [K04547]
GNGT1 (102185427): guanine nucleotide-binding protein G(T) subunit gamma-T1 [K04548]
GNGT2 (102190164): guanine nucleotide-binding protein G(I)/G(S)/G(O) subunit gamma-T2 [K04549]
GNAI2 (100860765): guanine nucleotide-binding protein G(i) subunit alpha-2 [K04630]
GNAI1 (102185804): guanine nucleotide-binding protein G(i) subunit alpha-1 [K04630]
GNAI3 (108635583): guanine nucleotide-binding protein G(k) subunit alpha [K04630]
102188874: guanine nucleotide-binding protein G(s) subunit alpha [K04632]
108633189: guanine nucleotide-binding protein G(s) subunit alpha [K04632]
102189950: guanine nucleotide-binding protein G(q) subunit alpha [K04634]
GNA11 (102177328): guanine nucleotide-binding protein subunit alpha-11 [K04635]
GNA13 (102170818): guanine nucleotide-binding protein subunit alpha-13 [K04639]
SP1 (100860911): transcription factor Sp1 [K04684]
RPS6KB1 (100861297): ribosomal protein S6 kinase beta-1 [K04688; EC 2.7.11.1]
102169319: ribosomal protein S6 kinase beta-1-like [K04688; EC 2.7.11.1]
RPS6KB2 (102182675): ribosomal protein S6 kinase beta-2 isoform X1 [K04688; EC 2.7.11.1]
STAT3 (102186154): signal transducer and activator of transcription 3 [K04692]
BID (102176106): BH3-interacting domain death agonist [K04726]
NFKBIA (102169137): NF-kappa-B inhibitor alpha [K04734]
RELA (102174096): transcription factor p65 [K04735]
ITPR1 (102188092): inositol 1,4,5-trisphosphate receptor type 1 isoform X1 [K04958]
ITPR2 (102170858): inositol 1,4,5-trisphosphate receptor type 2 [K04959]
ITPR3 (102184768): inositol 1,4,5-trisphosphate receptor type 3 [K04960]
CXCR2 (102188811): C-X-C chemokine receptor type 2 [K05050]
IL6R (102179824): interleukin-6 receptor subunit alpha [K05055]
IL10RA (102188959): interleukin-10 receptor subunit alpha [K05134]
IL10RB (102174776): interleukin-10 receptor subunit beta [K05135]
IL6 (100860785): interleukin-6 precursor [K05405]
102170772: regakine-1 [K05408]
102171053: C-C motif chemokine 18 [K05408]
102179590: C-C motif chemokine 3 isoform X1 [K05408]
102181154: C-C motif chemokine 3 [K05408]
108638246: C-C motif chemokine 3-like [K05408]
TBK1 (102181474): serine/threonine-protein kinase TBK1 [K05410; EC 2.7.11.10]
IRF3 (102171811): interferon regulatory factor 3 isoform X1 [K05411]
IFNA (100860850): interferon-alpha precursor [K05414]
102174842: interferon alpha [K05414]
102179943: interferon alpha [K05414]
102180761: interferon alpha [K05414]
102181299: interferon alpha [K05414]
108633160: interferon alpha [K05414]
108635529: interferon alpha [K05414]
108636621: interferon alpha [K05414]
108636627: interferon alpha [K05414]
102181595: interferon beta [K05415]
102181867: interferon beta [K05415]
102189208: interferon beta [K05415]
108633243: interferon beta [K05415]
108636544: interferon beta [K05415]
108636629: interferon beta [K05415]
108636632: interferon beta [K05415]
108636634: interferon beta [K05415]
VEGFA (100860957): vascular endothelial growth factor A isoform 1 precursor [K05448]
CX3CL1 (102189703): fractalkine [K05508]
TAP1 (102181173): antigen peptide transporter 1 [K05653; EC 7.4.2.14]
TAP2 (102180638): antigen peptide transporter 2 [K05654; EC 7.4.2.14]
SRC (102182890): proto-oncogene tyrosine-protein kinase Src isoform X1 [K05704; EC 2.7.10.2]
PTK2 (102177814): focal adhesion kinase 1 isoform X1 [K05725; EC 2.7.10.2]
BCAR1 (102176451): breast cancer anti-estrogen resistance protein 1 isoform X1 [K05726]
PXN (102178097): paxillin isoform X1 [K05760]
PLCB2 (102169966): 1-phosphatidylinositol 4,5-bisphosphate phosphodiesterase beta-2 isoform X1 [K05858; EC 3.1.4.11]
PLCB4 (102180505): 1-phosphatidylinositol 4,5-bisphosphate phosphodiesterase beta-4 isoform X1 [K05858; EC 3.1.4.11]
PLCB1 (102188148): 1-phosphatidylinositol 4,5-bisphosphate phosphodiesterase beta-1 isoform X1 [K05858; EC 3.1.4.11]
PLCB3 (102189653): 1-phosphatidylinositol 4,5-bisphosphate phosphodiesterase beta-3 [K05858; EC 3.1.4.11]
CREB1 (102186065): cyclic AMP-responsive element-binding protein 1 isoform X1 [K05870]
PTK2B (102184810): protein-tyrosine kinase 2-beta isoform X1 [K05871; EC 2.7.10.2]
PPP3R2 (102177339): calcineurin subunit B type 2 [K06268]
PPP3R1 (102182602): calcineurin subunit B type 1 isoform X1 [K06268]
ITGAV (102187813): integrin alpha-V precursor [K06487]
ITGB3 (102169417): integrin beta-3 [K06493]
RB1 (102183886): retinoblastoma-associated protein [K06618]
E2F3 (102169535): transcription factor E2F3 isoform X1 [K06620]
108636541: cyclin-dependent kinase inhibitor 2A [K06621]
CDKN1A (102179898): cyclin-dependent kinase inhibitor 1 [K06625]
MDM2 (102173163): E3 ubiquitin-protein ligase Mdm2 [K06643; EC 2.3.2.27]
102168905: MHC class I antigen [K06751]
102169753: MHC class I antigen [K06751]
102170045: MHC class I antigen [K06751]
102171703: MHC class I antigen [K06751]
102172138: MHC class I antigen [K06751]
102175817: MHC class I antigen [K06751]
102176782: MHC class I antigen [K06751]
102180584: MHC class I antigen [K06751]
102181202: MHC class I antigen [K06751]
102181347: MHC class I antigen [K06751]
102183314: MHC class I antigen [K06751]
102185917: MHC class I antigen [K06751]
102188814: MHC class I antigen [K06751]
108633459: MHC class I antigen [K06751]
108633460: MHC class I antigen [K06751]
108633505: MHC class I antigen [K06751]
MTOR (100860902): serine/threonine-protein kinase mTOR [K07203; EC 2.7.11.1]
EIF4EBP1 (100861234): eukaryotic translation initiation factor 4E-binding protein 1 [K07205]
TSC1 (102178739): hamartin [K07206]
TSC2 (100860943): tuberin [K07207]
RHEB (100861308): GTP-binding protein Rheb [K07208]
IKBKB (102177406): inhibitor of nuclear factor kappa-B kinase subunit beta isoform X1 [K07209; EC 2.7.11.10]
IKBKG (102171591): NF-kappa-B essential modulator isoform X1 [K07210]
ARHGEF12 (102179302): rho guanine nucleotide exchange factor 12 isoform X1 [K07532]
GNB3 (102169841): guanine nucleotide-binding protein G(I)/G(S)/G(T) subunit beta-3 [K07825]
GNG2 (102189312): guanine nucleotide-binding protein G(I)/G(S)/G(O) subunit gamma-2 isoform X2 [K07826]
KRAS (102172519): GTPase KRas isoform X1 [K07827]
NRAS (102187180): GTPase NRas [K07828]
RAC2 (102178149): ras-related C3 botulinum toxin substrate 2 [K07860]
RAC3 (102178569): ras-related C3 botulinum toxin substrate 3 isoform X1 [K07861]
ADCY1 (102180724): adenylate cyclase type 1 isoform X1 [K08041; EC 4.6.1.1]
ADCY2 (102171922): adenylate cyclase type 2 [K08042; EC 4.6.1.1]
ADCY3 (102169019): adenylate cyclase type 3 [K08043; EC 4.6.1.1]
ADCY4 (102185469): adenylate cyclase type 4 isoform X1 [K08044; EC 4.6.1.1]
ADCY5 (102189798): adenylate cyclase type 5 [K08045; EC 4.6.1.1]
ADCY6 (102169557): adenylate cyclase type 6 [K08046; EC 4.6.1.1]
ADCY7 (102185858): adenylate cyclase type 7 isoform X1 [K08047; EC 4.6.1.1]
ADCY8 (102184919): adenylate cyclase type 8 isoform X1 [K08048; EC 4.6.1.1]
ADCY9 (102188104): adenylate cyclase type 9 [K08049; EC 4.6.1.1]
B2M (102168267): beta-2-microglobulin [K08055]
102168547: beta-2-microglobulin [K08055]
PDIA3 (100860882): protein disulfide-isomerase A3 precursor [K08056; EC 5.3.4.1]
CALR (102185733): calreticulin [K08057]
TAPBP (102191658): tapasin [K08058]
102173997: cytochrome c [K08738]
106501717: cytochrome c [K08738]
CREB5 (102190378): cyclic AMP-responsive element-binding protein 5 isoform X1 [K09047]
CREB3L2 (102170199): cyclic AMP-responsive element-binding protein 3-like protein 2 [K09048]
CREB3L3 (102174829): cyclic AMP-responsive element-binding protein 3-like protein 3 isoform X1 [K09048]
CREB3 (102180221): cyclic AMP-responsive element-binding protein 3 isoform X1 [K09048]
CREB3L4 (102183745): cyclic AMP-responsive element-binding protein 3-like protein 4 isoform X1 [K09048]
CREB3L1 (102183893): cyclic AMP-responsive element-binding protein 3-like protein 1 [K09048]
ATF6B (102171671): cyclic AMP-dependent transcription factor ATF-6 beta isoform X1 [K09049]
E2F2 (102186169): transcription factor E2F2 [K09389]
TRAF5 (102188243): TNF receptor-associated factor 5 isoform X1 [K09849]
CXCL8 (102178438): interleukin-8 [K10030]
CXCL12 (102169556): stromal cell-derived factor 1 isoform X1 [K10031]
JAK1 (102182846): tyrosine-protein kinase JAK1 [K11217; EC 2.7.10.2]
PTGS2 (100860905): prostaglandin G/H synthase 2 [K11987; EC 1.14.99.1]
ARHGEF1 (102180150): rho guanine nucleotide exchange factor 1 isoform X1 [K12330]
ARHGEF11 (102172018): rho guanine nucleotide exchange factor 11 isoform X1 [K12331]
CCL5 (102171272): C-C motif chemokine 5 [K12499]
STING1 (102171058): stimulator of interferon genes protein [K12654]
102180880: C-C motif chemokine 4 [K12964]
BAK1 (102170562): bcl-2 homologous antagonist/killer [K14021]
102175889: C-C motif chemokine 2 [K14624]
AKAP13 (102184845): A-kinase anchor protein 13 isoform X1 [K16529]
NFATC3 (102180958): nuclear factor of activated T-cells, cytoplasmic 3 isoform X1 [K17333]
NFATC4 (102184725): nuclear factor of activated T-cells, cytoplasmic 4 [K17334]
ROCK2 (102181692): rho-associated protein kinase 2 isoform X1 [K17388; EC 2.7.11.39]
E2F1 (102173018): transcription factor E2F1 [K17454]
CGAS (102187049): cyclic GMP-AMP synthase [K17834; EC 2.7.7.86]
PRKCB (102172114): protein kinase C beta type isoform X2 [K19662; EC 2.7.11.13]
PRKCG (102175984): protein kinase C gamma type [K19663; EC 2.7.11.13]
TAPBPL (102176863): tapasin-related protein isoform X1 [K28445]

The pathway described above: Human cytomegalovirus infection - Capra hircus (goat)
KEGG pathway chx05163
Class: Human Diseases > Infectious disease: viral

Human cytomegalovirus (HCMV) is an enveloped, double-stranded DNA virus that is a member of beta-herpesvirus family. HCMV is best known for causing significant morbidity and mortality in immunocompromised populations. As with other herpesviruses, HCMV gB and gH/gL envelope glycoproteins are essential for virus entry. HCMV gB could activate the PDGFRA, and induce activation of the oncogenic PI3-K/AKT pathway. Though it is unlikely that HCMV by itself can act as an oncogenic factor, HCMV may have an oncomodulatory role, to catalyze an oncogenic process that has already been initiated. US28, one of the four HCMV-encoded vGPCRs (US27, US28, UL33 and UL78), also has a specific role in the oncomodulatory properties. In addition, HCMV has developed numerous mechanisms for manipulating the host immune system. The virally encoded US2, US3, US6 and US11 gene products all interfere with major histocompatibility complex (MHC) class I antigen presentation. HCMV encodes several immediate early (IE) antiapoptotic proteins (IE1, IE2, vMIA and vICA). These proteins might avoid immune clearance of infected tumor cells by cytotoxic lymphocytes and NK cells.
